Sulfur relay system - Cottoperca gobio
KEGG pathway cgob04122
Organism: Cottoperca gobio (Eukaryotes > Animals > Fishes > other Teleostei)
Derived from the reference map by orthology, which does not show that the pathway is active here.
Class: Genetic Information Processing > Folding, sorting and degradation

Ubiquitin and ubiquitin-like proteins (Ubls) are signalling messengers that control many cellular functions, such as cell proliferation, apoptosis, and DNA repair. It is suggested that Ub-protein modification evolved from prokaryotic sulfurtransfer systems. Molybdenum cofactor (Moco) and thiamin are sulfur-containing cofactors whose biosynthesis includes a key sulfur transfer step that uses unique sulfur carrier proteins, MoaD and ThiS. Ubiquitin, MoaD, and ThiS are all structurally related proteins whose C-termini are activated through adenylation by homologous E1-like enzymes. s2T biosynthesis may share similar chemistry with Moco and thiamin synthesis. In Saccharomyces cerevisiae, Urm1 and Uba4 function as part of a ubl protein conjugation system, though they have sequence homology to bacterial sulfur-transfer enzymes and the ability to function in sulfur transfer.

## Interactions and regulation (reference wiring, genes placed by orthology)
- nfs1 activates mpst/115012749 [TST].
- mpst/115012749 [TST] activates mocs3.
- ctu1 activates ctu2.
- nfs1 activates mocs3.
- urm1 activates mocs3.

## Genes
- mpst (115012748): 3-mercaptopyruvate sulfurtransferase-like [K01011; EC 2.8.1.1, 2.8.1.2]
- 115012749: thiosulfate sulfurtransferase-like [K01011; EC 2.8.1.1, 2.8.1.2]
- nfs1 (115008673): cysteine desulfurase, mitochondrial isoform X1 [K04487; EC 2.8.1.7]
- mocs3 (115026977): adenylyltransferase and sulfurtransferase MOCS3 [K11996; EC 2.7.7.80, 2.8.1.11]
- urm1 (115016565): ubiquitin related modifier 1 [K12161]
- ctu1 (115013035): cytoplasmic tRNA 2-thiolation protein 1 [K14168; EC 2.7.7.-]
- ctu2 (115020425): cytoplasmic tRNA 2-thiolation protein 2 [K14169]
